MapMan bin: Nucleotide metabolism > pyrimidines > phosphotransfers > uridylate kinase
Species: Digitaria exilis
Database: MapMan bin assignment (PLAZA 5.0)
Identifier: 6.2.3.1
Parent bin: Nucleotide metabolism > pyrimidines > phosphotransfers

Genes assigned to this bin (8):
- Dexi1A01G0027540
- Dexi1B01G0027950
- Dexi4A01G0000590
- Dexi4B01G0000690
- Dexi6A01G0010510
- Dexi6A01G0015750
- Dexi6B01G0015560
- Dexi7B01G0000410
